Protein lipoylation via exogenous pathway in Trichoderma arundinaceum

Class: Protein modification. Proteins placed by automatic annotation (unreviewed entries).

Other members. Genes: TARUN_1809 (A0A395NWF3)
